Thhalv10008002m.g targets
Eutrema salsugineum, PlantRegMap

Method: promoter motif matches that lie in conserved elements or pass the FunTFBS conservation filter

Targets with a functional binding site (FunTFBS) (279):
Thhalv10000043m.g Thhalv10000075m.g Thhalv10000103m.g Thhalv10000134m.g Thhalv10000365m.g Thhalv10000627m.g Thhalv10000944m.g Thhalv10001379m.g Thhalv10001426m.g Thhalv10001429m.g Thhalv10001614m.g Thhalv10001625m.g Thhalv10001633m.g Thhalv10001683m.g Thhalv10001817m.g Thhalv10001914m.g Thhalv10002049m.g Thhalv10002433m.g Thhalv10002472m.g Thhalv10002536m.g Thhalv10002587m.g Thhalv10003150m.g Thhalv10003161m.g Thhalv10003173m.g Thhalv10003510m.g
Thhalv10003581m.g Thhalv10003590m.g Thhalv10003657m.g Thhalv10003690m.g Thhalv10003719m.g Thhalv10003728m.g Thhalv10003752m.g Thhalv10003800m.g Thhalv10004144m.g Thhalv10004241m.g Thhalv10004248m.g Thhalv10004339m.g Thhalv10004366m.g Thhalv10004460m.g Thhalv10004481m.g Thhalv10004906m.g Thhalv10004925m.g Thhalv10005235m.g Thhalv10005256m.g Thhalv10005405m.g Thhalv10005476m.g Thhalv10005590m.g Thhalv10005598m.g Thhalv10005669m.g Thhalv10005724m.g
Thhalv10005967m.g Thhalv10006037m.g Thhalv10006085m.g Thhalv10006090m.g Thhalv10006140m.g Thhalv10006426m.g Thhalv10006547m.g Thhalv10006565m.g Thhalv10006631m.g Thhalv10006882m.g Thhalv10007089m.g Thhalv10007091m.g Thhalv10007149m.g Thhalv10007270m.g Thhalv10007328m.g Thhalv10007356m.g Thhalv10007474m.g Thhalv10007520m.g Thhalv10007548m.g Thhalv10007661m.g Thhalv10007678m.g Thhalv10007833m.g Thhalv10007867m.g Thhalv10007946m.g Thhalv10007982m.g
Thhalv10008050m.g Thhalv10008099m.g Thhalv10008173m.g Thhalv10008181m.g Thhalv10008197m.g Thhalv10008201m.g Thhalv10008258m.g Thhalv10008317m.g Thhalv10008399m.g Thhalv10008504m.g Thhalv10008757m.g Thhalv10008810m.g Thhalv10008887m.g Thhalv10008985m.g Thhalv10009004m.g Thhalv10009042m.g Thhalv10009143m.g Thhalv10009273m.g Thhalv10009681m.g Thhalv10009848m.g Thhalv10010108m.g Thhalv10010203m.g Thhalv10010227m.g Thhalv10010244m.g Thhalv10010245m.g
Thhalv10010297m.g Thhalv10010408m.g Thhalv10010417m.g Thhalv10010478m.g Thhalv10010551m.g Thhalv10010636m.g Thhalv10010756m.g Thhalv10010783m.g Thhalv10010801m.g Thhalv10010814m.g Thhalv10010856m.g Thhalv10010885m.g Thhalv10011279m.g Thhalv10011444m.g Thhalv10011608m.g Thhalv10011801m.g Thhalv10011883m.g Thhalv10012465m.g Thhalv10012545m.g Thhalv10012642m.g Thhalv10012694m.g Thhalv10012789m.g Thhalv10012995m.g Thhalv10013010m.g Thhalv10013051m.g
Thhalv10013086m.g Thhalv10013287m.g Thhalv10013407m.g Thhalv10013450m.g Thhalv10013505m.g Thhalv10013539m.g Thhalv10013805m.g Thhalv10013947m.g Thhalv10014064m.g Thhalv10014107m.g Thhalv10014186m.g Thhalv10014240m.g Thhalv10014307m.g Thhalv10014329m.g Thhalv10014353m.g Thhalv10014541m.g Thhalv10014558m.g Thhalv10014685m.g Thhalv10014775m.g Thhalv10014821m.g Thhalv10014897m.g Thhalv10015018m.g Thhalv10015075m.g Thhalv10015228m.g Thhalv10015252m.g
Thhalv10015471m.g Thhalv10015611m.g Thhalv10015744m.g Thhalv10015871m.g Thhalv10016123m.g Thhalv10016276m.g Thhalv10016594m.g Thhalv10016643m.g Thhalv10016645m.g Thhalv10016651m.g Thhalv10016668m.g Thhalv10016685m.g Thhalv10016687m.g Thhalv10016698m.g Thhalv10016715m.g Thhalv10016894m.g Thhalv10016980m.g Thhalv10017040m.g Thhalv10017150m.g Thhalv10017199m.g Thhalv10017525m.g Thhalv10017713m.g Thhalv10017925m.g Thhalv10018021m.g Thhalv10018129m.g
Thhalv10018163m.g Thhalv10018241m.g Thhalv10018265m.g Thhalv10018288m.g Thhalv10018318m.g Thhalv10018350m.g Thhalv10018403m.g Thhalv10018412m.g Thhalv10018683m.g Thhalv10018704m.g Thhalv10018742m.g Thhalv10018751m.g Thhalv10018839m.g Thhalv10018889m.g Thhalv10018941m.g Thhalv10019242m.g Thhalv10019254m.g Thhalv10019346m.g Thhalv10019600m.g Thhalv10019634m.g Thhalv10019838m.g Thhalv10019959m.g Thhalv10019965m.g Thhalv10019986m.g Thhalv10020015m.g
Thhalv10020092m.g Thhalv10020137m.g Thhalv10020153m.g Thhalv10020164m.g Thhalv10020273m.g Thhalv10020306m.g Thhalv10020323m.g Thhalv10020332m.g Thhalv10020532m.g Thhalv10020616m.g Thhalv10020730m.g Thhalv10020734m.g Thhalv10020957m.g Thhalv10021013m.g Thhalv10021063m.g Thhalv10021092m.g Thhalv10021097m.g Thhalv10021161m.g Thhalv10021240m.g Thhalv10021391m.g Thhalv10021410m.g Thhalv10021412m.g Thhalv10021434m.g Thhalv10021580m.g Thhalv10021676m.g
Thhalv10021990m.g Thhalv10022101m.g Thhalv10022440m.g Thhalv10022565m.g Thhalv10022729m.g Thhalv10023394m.g Thhalv10023395m.g Thhalv10023564m.g Thhalv10023702m.g Thhalv10024186m.g Thhalv10024297m.g Thhalv10024340m.g Thhalv10024346m.g Thhalv10024414m.g Thhalv10024712m.g Thhalv10024750m.g Thhalv10024874m.g Thhalv10025098m.g Thhalv10025157m.g Thhalv10025332m.g Thhalv10025341m.g Thhalv10025462m.g Thhalv10025474m.g Thhalv10025559m.g Thhalv10025761m.g
Thhalv10025930m.g Thhalv10025991m.g Thhalv10026042m.g Thhalv10026152m.g Thhalv10026227m.g Thhalv10026383m.g Thhalv10026455m.g Thhalv10026482m.g Thhalv10026675m.g Thhalv10026791m.g Thhalv10026871m.g Thhalv10027167m.g Thhalv10027332m.g Thhalv10027782m.g Thhalv10027805m.g Thhalv10027899m.g Thhalv10028645m.g Thhalv10028649m.g Thhalv10028698m.g Thhalv10028731m.g Thhalv10028737m.g Thhalv10028789m.g Thhalv10028867m.g Thhalv10028881m.g Thhalv10028926m.g
Thhalv10028932m.g Thhalv10028939m.g Thhalv10028992m.g Thhalv10029081m.g

Targets with a motif in a conserved element (270):
Thhalv10007301m.g, Thhalv10008371m.g, Thhalv10011171m.g, Thhalv10014361m.g, Thhalv10029065m.g, Thhalv10008803m.g, Thhalv10000783m.g, Thhalv10001040m.g, Thhalv10022002m.g, Thhalv10007021m.g, Thhalv10000162m.g, Thhalv10023606m.g, Thhalv10024032m.g, Thhalv10021014m.g, Thhalv10015681m.g, Thhalv10010582m.g, Thhalv10027993m.g, Thhalv10010492m.g, Thhalv10024702m.g, Thhalv10017965m.g, Thhalv10002565m.g, Thhalv10003870m.g, Thhalv10003145m.g, Thhalv10000217m.g, Thhalv10009861m.g,
Thhalv10022608m.g, Thhalv10004442m.g, Thhalv10020907m.g, Thhalv10020002m.g, Thhalv10028409m.g, Thhalv10023334m.g, Thhalv10011251m.g, Thhalv10011502m.g, Thhalv10016012m.g, Thhalv10005678m.g, Thhalv10016998m.g, Thhalv10009726m.g, Thhalv10024464m.g, Thhalv10018450m.g, Thhalv10026106m.g, Thhalv10001853m.g, Thhalv10027215m.g, Thhalv10026397m.g, Thhalv10004405m.g, Thhalv10022795m.g, Thhalv10023583m.g, Thhalv10028452m.g, Thhalv10005945m.g, Thhalv10016111m.g, Thhalv10011814m.g,
Thhalv10009096m.g, Thhalv10003925m.g, Thhalv10016761m.g, Thhalv10021809m.g, Thhalv10028470m.g, Thhalv10014321m.g, Thhalv10015398m.g, Thhalv10019064m.g, Thhalv10015656m.g, Thhalv10028814m.g, Thhalv10026328m.g, Thhalv10021922m.g, Thhalv10007822m.g, Thhalv10025059m.g, Thhalv10003227m.g, Thhalv10018921m.g, Thhalv10016994m.g, Thhalv10004869m.g, Thhalv10021919m.g, Thhalv10001488m.g, Thhalv10021446m.g, Thhalv10020809m.g, Thhalv10019416m.g, Thhalv10011735m.g, Thhalv10020559m.g,
Thhalv10026959m.g, Thhalv10021441m.g, Thhalv10025403m.g, Thhalv10017897m.g, Thhalv10019265m.g, Thhalv10021199m.g, Thhalv10029093m.g, Thhalv10023567m.g, Thhalv10004605m.g, Thhalv10011799m.g, Thhalv10010338m.g, Thhalv10011022m.g, Thhalv10010745m.g, Thhalv10026164m.g, Thhalv10026347m.g, Thhalv10018982m.g, Thhalv10022809m.g, Thhalv10016417m.g, Thhalv10018998m.g, Thhalv10007175m.g, Thhalv10006294m.g, Thhalv10021729m.g, Thhalv10004516m.g, Thhalv10007232m.g, Thhalv10018352m.g,
Thhalv10000837m.g, Thhalv10000969m.g, Thhalv10001783m.g, Thhalv10021565m.g, Thhalv10029012m.g, Thhalv10007919m.g, Thhalv10029025m.g, Thhalv10025622m.g, Thhalv10017294m.g, Thhalv10005495m.g, Thhalv10024638m.g, Thhalv10025007m.g, Thhalv10019915m.g, Thhalv10027618m.g, Thhalv10013774m.g, Thhalv10018852m.g, Thhalv10016287m.g, Thhalv10013682m.g, Thhalv10021813m.g, Thhalv10010121m.g, Thhalv10003995m.g, Thhalv10005603m.g, Thhalv10013349m.g, Thhalv10014755m.g, Thhalv10020404m.g,
Thhalv10028623m.g, Thhalv10016617m.g, Thhalv10025825m.g, Thhalv10015907m.g, Thhalv10016268m.g, Thhalv10015129m.g, Thhalv10006102m.g, Thhalv10003902m.g, Thhalv10009150m.g, Thhalv10021196m.g, Thhalv10001235m.g, Thhalv10010434m.g, Thhalv10025554m.g, Thhalv10014621m.g, Thhalv10009787m.g, Thhalv10016991m.g, Thhalv10021052m.g, Thhalv10019854m.g, Thhalv10002409m.g, Thhalv10018739m.g, Thhalv10000032m.g, Thhalv10024805m.g, Thhalv10025200m.g, Thhalv10012623m.g, Thhalv10006095m.g,
Thhalv10024933m.g, Thhalv10005726m.g, Thhalv10010028m.g, Thhalv10024345m.g, Thhalv10008066m.g, Thhalv10028149m.g, Thhalv10002475m.g, Thhalv10006081m.g, Thhalv10008071m.g, Thhalv10008517m.g, Thhalv10005632m.g, Thhalv10019012m.g, Thhalv10014568m.g, Thhalv10001307m.g, Thhalv10028131m.g, Thhalv10026008m.g, Thhalv10025194m.g, Thhalv10007028m.g, Thhalv10017227m.g, Thhalv10014028m.g, Thhalv10008268m.g, Thhalv10002500m.g, Thhalv10005254m.g, Thhalv10009503m.g, Thhalv10001561m.g,
Thhalv10008430m.g, Thhalv10004092m.g, Thhalv10018425m.g, Thhalv10020168m.g, Thhalv10018330m.g, Thhalv10014453m.g, Thhalv10007582m.g, Thhalv10010235m.g, Thhalv10013779m.g, Thhalv10007522m.g, Thhalv10022821m.g, Thhalv10024221m.g, Thhalv10009678m.g, Thhalv10025252m.g, Thhalv10014276m.g, Thhalv10014318m.g, Thhalv10008408m.g, Thhalv10017905m.g, Thhalv10017025m.g, Thhalv10022168m.g, Thhalv10027191m.g, Thhalv10019384m.g, Thhalv10007389m.g, Thhalv10017366m.g, Thhalv10004431m.g,
Thhalv10019004m.g, Thhalv10000738m.g, Thhalv10004511m.g, Thhalv10009416m.g, Thhalv10004786m.g, Thhalv10020432m.g, Thhalv10026393m.g, Thhalv10009826m.g, Thhalv10018625m.g, Thhalv10008559m.g, Thhalv10000626m.g, Thhalv10002675m.g, Thhalv10002822m.g, Thhalv10019953m.g, Thhalv10012443m.g, Thhalv10009909m.g, Thhalv10019441m.g, Thhalv10022194m.g, Thhalv10007013m.g, Thhalv10019417m.g, Thhalv10023246m.g, Thhalv10009312m.g, Thhalv10003753m.g, Thhalv10016714m.g, Thhalv10023375m.g,
Thhalv10004693m.g, Thhalv10002543m.g, Thhalv10008473m.g, Thhalv10027162m.g, Thhalv10009069m.g, Thhalv10021838m.g, Thhalv10016641m.g, Thhalv10003628m.g, Thhalv10004528m.g, Thhalv10010138m.g, Thhalv10013971m.g, Thhalv10000545m.g, Thhalv10012430m.g, Thhalv10026558m.g, Thhalv10016762m.g, Thhalv10025979m.g, Thhalv10019774m.g, Thhalv10024813m.g, Thhalv10021400m.g, Thhalv10003526m.g, Thhalv10013341m.g, Thhalv10014395m.g, Thhalv10006766m.g, Thhalv10006191m.g, Thhalv10027118m.g,
Thhalv10025775m.g, Thhalv10017360m.g, Thhalv10007011m.g, Thhalv10000653m.g, Thhalv10029353m.g, Thhalv10023336m.g, Thhalv10000039m.g, Thhalv10013736m.g, Thhalv10020441m.g, Thhalv10000461m.g, Thhalv10013216m.g, Thhalv10004278m.g, Thhalv10019262m.g, Thhalv10007357m.g, Thhalv10019971m.g, Thhalv10020776m.g, Thhalv10006362m.g, Thhalv10015459m.g, Thhalv10021307m.g, Thhalv10005018m.g
